7,8-dihydroneopterin triphosphate biosynthesis in Mesitornis unicolor

Class: Cofactor biosynthesis. Proteins placed by automatic annotation (unreviewed entries).

Sub-pathway: 7,8-dihydroneopterin triphosphate from GTP
Step 1 of 1: GTP cyclohydrolase I (EC 3.5.4.16). Genes: N332_07897 (A0A091QSY3)
  GTP + H2O = 7,8-dihydroneopterin 3'-triphosphate + formate + H(+) [RHEA:17473]
